L-glutamate biosynthesis via GLT pathway in Oryza glumipatula

Class: Amino-acid biosynthesis. Proteins placed by automatic annotation (unreviewed entries).

Sub-pathway: L-glutamate from 2-oxoglutarate and L-glutamine (NAD(+) route)
Step 1 of 1: glutamate synthase (NADH) (EC 1.4.1.14). Genes: OGLUM01G30570 (A0A0D9YD79), OGLUM05G26820 (A0A0E0A2K2)
  2 L-glutamate + NAD(+) = L-glutamine + 2-oxoglutarate + NADH + H(+) [RHEA:13753]
